L-histidine degradation into L-glutamate in Mycolicibacterium fluoranthenivorans

Class: Amino-acid degradation. Proteins placed by automatic annotation (unreviewed entries).

Sub-pathway: N-formimidoyl-L-glutamate from L-histidine
Step 1 of 3: histidine ammonia-lyase (EC 4.3.1.3). Genes: FHU31_004944 (A0A7X5U3V3)
  L-histidine = trans-urocanate + NH4(+) [RHEA:21232]
Step 2 of 3: urocanate hydratase (EC 4.2.1.49). Genes: hutU (FHU31_004937, A0A7X5ZF77)
  4-imidazolone-5-propanoate = trans-urocanate + H2O [RHEA:13101]
Step 3 of 3: imidazolonepropionase (EC 3.5.2.7). Genes: hutI (FHU31_004934, A0A7X5U3Y2)
  4-imidazolone-5-propanoate + H2O = N-formimidoyl-L-glutamate [RHEA:23660]
